A KEGG organism pathway
Organism: Chlamydia crocodili (Prokaryotes > Bacteria > Chlamydiota > Chlamydia)
Genes are placed on KEGG's reference pathway by orthology. The organism may not use every step.
Only part of this genome's gene assignments is listed here.

[Genes]
- H9Q19_02710: ABC transporter ATP-binding protein [K02032]
- secA (H9Q19_01945): preprotein translocase subunit SecA [K03070; EC 7.4.2.8]
- secE (H9Q19_00690): preprotein translocase subunit SecE [K03073]
- secG (H9Q19_04040): preprotein translocase subunit SecG [K03075]
- secY (H9Q19_02980): preprotein translocase subunit SecY [K03076]
- ffh (H9Q19_00485): signal recognition particle protein [K03106; EC 3.6.5.4]
- ftsY (H9Q19_01205): fused signal recognition particle receptor [K03110]
- yajC (H9Q19_01720): preprotein translocase subunit YajC [K03210]
- yidC (H9Q19_04850): YidC/Oxa1 family membrane protein insertase [K03217]
- H9Q19_00185: ABC transporter ATP-binding protein [K10823]
- ribD (H9Q19_01800): bifunctional diaminohydroxyphosphoribosylaminopyrimidine deaminase\/5-amino-6-(5-phosphoribosylamino)uracil reductase RibD [K11752; EC 3.5.4.26, 1.1.1.193]
- secD (H9Q19_03345): SecD/SecF fusion protein [K12257]

Name of this pathway: Quorum sensing - Chlamydia crocodili
KEGG pathway ccrd02024
Class: Cellular Processes > Cellular community - prokaryotes

Quorum sensing (QS) is a regulatory system that allows bacteria to share information about cell density and adjust gene expression accordingly. All QS bacteria produce and release chemical signal molecules called autoinducers (AIs) that increase in concentration as a function of cell density. The most commonly studied AIs belong to one of the following three categories: acylated homoserine lactones, also referred to as AI-1, used by Gram-negative bacteria; peptide signals, used by Gram-positive bacteria; and AI-2, used by both Gram-negative and Gram-positive bacteria. QS can be divided into at least 4 steps: production of AIs by the bacterial cell; release of AIs, either actively or passively, into the surrounding environment; recognition of AIs by specific receptors; and leading to changes in gene regulation once they exceed a threshold concentration. The processes controlled by QS include virulence, competence, conjugation, antibiotic production, motility, sporulation, and biofilm formation.
